Organism: Arabidopsis thaliana
Source: MapMan bin assignment (PLAZA 5.0)

Genes assigned to this bin (18):
AT2G34355, AT2G34350, AT3G01930, AT1G80530, AT2G30300, AT1G74780, AT2G16660, NFD4, AT4G34950, AT2G39210, AT5G50630, AT5G45275, AT5G14120, AT5G50520, AT2G28120, AT1G18940, AT3G01630, AT4G19450

MapMan bin: Solute transport > carrier-mediated transport > MFS superfamily > anion transporter (Fabaceae-N70)
Identifier: 24.2.2.16
Parent bin: Solute transport > carrier-mediated transport > MFS superfamily
